Gluconeogenesis in Sulfolobus acidocaldarius DSM 639

Class: Carbohydrate biosynthesis. Proteins placed by automatic annotation (unreviewed entries).

Member: fructose-bisphosphatase (EC 3.1.3.11); fructose-bisphosphate aldolase (EC 4.1.2.13). Genes: fbp (Saci_0671, Q4JAX4)
  beta-D-fructose 1,6-bisphosphate + H2O = beta-D-fructose 6-phosphate + phosphate [RHEA:11064]
  beta-D-fructose 1,6-bisphosphate = D-glyceraldehyde 3-phosphate + dihydroxyacetone phosphate [RHEA:14729]
Member: pyruvate, water dikinase (EC 2.7.9.2). Genes: Saci_1417 (Q4J8Y3)
  pyruvate + ATP + H2O = phosphoenolpyruvate + AMP + phosphate + 2 H(+) [RHEA:11364]
